One subsystem of EMBL GEMs Oceanithermus profundus DSM 14977, a genome-scale metabolic model of Oceanithermus profundus DSM 14977: 3 reactions and 3 genes.
The model file names no subsystems; reactions are grouped by the subsystem or pathway that their identifiers have in BiGG, VMH, KEGG or MetaCyc, so a group may be only a fragment of its pathway.

1. 4 carboxy 2 hydroxymuconate 6 semialdehyde dehydrogenase, EC 1.2.1.60
   H2O + NAD+ + 2-Hydroxy-5-carboxymethylmuconate-Semialdehyde => 2 H+ + NADH + 5-Carboxymethyl-2-hydroxymuconate  (cytosol)

2. 2-hydroxyhepta-2,4-diene-1,7-dioate isomerase
   2-Hydroxyhepta-2-4-dienedioate <=> 2-Oxohept-3-ene-1,7-dioate  (cytosol)
   Genes: WP_013457356.1

3. 2-oxo-hept-3-ene-1,7-dioate hydratase, EC 4.2.1.-
   H2O + 2-Oxohept-3-ene-1,7-dioate => 2,4-Dihydroxyhept-2-enedioate  (cytosol)
   Genes: WP_013458157.1 or WP_083804275.1

Genes: WP_013457356.1, WP_013458157.1, WP_083804275.1

Subsystem: Tyrosine metabolism